Nucleotide interconversion in Lactobacillus gasseri MV 22
Subsystem of AGORA2 Lactobacillus gasseri MV 22, a genome-scale metabolic model of Lactobacillus gasseri MV 22, version 2.01. It holds 52 reactions and 41 genes.
Reactions are grouped by the subsystem they have in other AGORA2 strains.

1. 2,3-Cyclic UMP 3-nucleotidohydrolase, EC 3.1.4.16
   2,3-cyclic UMP(1-) + H2O → 3-UMP(2-) + H+  (cytoplasm)
   Genes: Lactobacillus_gasseri_MV_22__.RAST.CDS.999
   MetaNetX MNXR34

2. 2,3-Cyclic CMP 3-nucleotidohydrolase, EC 3.1.4.16
   2,3-Cyclic CMP + H2O → 3-cmp + H+  (cytoplasm)
   Genes: Lactobacillus_gasseri_MV_22__.RAST.CDS.999
   MetaNetX MNXR35

3. 2,3-Cyclic AMP 3-nucleotidohydrolase, EC 3.1.4.16
   2,3-Cyclic AMP + H2O → 3-AMP(2-) + H+  (cytoplasm)
   Genes: Lactobacillus_gasseri_MV_22__.RAST.CDS.999
   MetaNetX MNXR36

4. 2,3-Cyclic GMP 3-nucleotidohydrolase, EC 3.1.4.16
   2,3-Cyclic GMP + H2O → 3-GMP + H+  (cytoplasm)
   Genes: Lactobacillus_gasseri_MV_22__.RAST.CDS.999
   MetaNetX MNXR37

5. Adenylate Kinase, EC 2.7.4.3
   AMP + ATP ⇌ 2 ADP  (cytoplasm)
   Genes: Lactobacillus_gasseri_MV_22__.RAST.CDS.1479
   Rhea 12976; KEGG R00127; MetaNetX MNXR95450

6. ADPribose Diphosphatase, EC 3.6.1.13
   ADPribose + H2O → AMP + 2 H+ + alpha-D-Ribose 5-phosphate  (cytoplasm)
   Genes: Lactobacillus_gasseri_MV_22__.RAST.CDS.657 or Lactobacillus_gasseri_MV_22__.RAST.CDS.927
   MetaNetX MNXR95480

7. 3, 5-Bisphosphate Nucleotidase, EC 3.1.3.7, 3.1.3.97
   H2O + adenosine 3,5-bismonophosphate(4-) → AMP + phosphate  (cytoplasm)
   Rhea 10043; KEGG R00188; MetaNetX MNXR96321

8. ATPcytidine 5-Phosphotransferase, EC 2.7.1.213, 2.7.1.48
   ATP + Cytidine → ADP + CMP + H+  (cytoplasm)
   Genes: Lactobacillus_gasseri_MV_22__.RAST.CDS.1230
   Rhea 24677; KEGG R00513; MetaNetX MNXR97041

9. cytidine kinase (GTP), EC 2.7.1.213, 2.7.1.48
   Cytidine + GTP → CMP + GDP + H+  (cytoplasm)
   Genes: Lactobacillus_gasseri_MV_22__.RAST.CDS.1230
   Rhea 28165; KEGG R00517; MetaNetX MNXR97042

10. ITPcytidine 5-phosphotransferase, EC 2.7.4.14
   Cytidine + ITP(3-) → CMP + H+ + IDP(3-)  (cytoplasm)
   Genes: Lactobacillus_gasseri_MV_22__.RAST.CDS.985
   MetaNetX MNXR73711

11. Cytidylate Kinase (CMP), EC 2.7.4.14, 2.7.4.25
   ATP + CMP ⇌ ADP + CDP  (cytoplasm)
   Genes: Lactobacillus_gasseri_MV_22__.RAST.CDS.985
   Rhea 11603; KEGG R00512; MetaNetX MNXR97047

12. Nucleoside-Diphosphate Kinase (ATP:CDP), EC 2.7.4.6
   ATP + CDP ⇌ ADP + CTP  (cytoplasm)
   Rhea 25240; KEGG R00570; MetaNetX MNXR101936

13. ribonucleoside-triphosphate reductase (CTP), EC 1.17.4.2
   CTP + Reduced thioredoxin → dCTP + H2O + Oxidized thioredoxin  (cytoplasm)
   Genes: Lactobacillus_gasseri_MV_22__.RAST.CDS.1675
   KEGG R02022; MetaNetX MNXR104076

14. Ribonucleoside-Diphosphate Reductase (CDP), EC 1.17.4.1
   CDP + Reduced thioredoxin → dCDP + H2O + Oxidized thioredoxin  (cytoplasm)
   Genes: (Lactobacillus_gasseri_MV_22__.RAST.CDS.2252 or Lactobacillus_gasseri_MV_22__.RAST.CDS.2181 or Lactobacillus_gasseri_MV_22__.RAST.CDS.2251 or Lactobacillus_gasseri_MV_22__.RAST.CDS.195) and (Lactobacillus_gasseri_MV_22__.RAST.CDS.2177 or Lactobacillus_gasseri_MV_22__.RAST.CDS.2246 or Lactobacillus_gasseri_MV_22__.RAST.CDS.2247 or Lactobacillus_gasseri_MV_22__.RAST.CDS.2178 or Lactobacillus_gasseri_MV_22__.RAST.CDS.2249 or Lactobacillus_gasseri_MV_22__.RAST.CDS.2176 or Lactobacillus_gasseri_MV_22__.RAST.CDS.2179 or Lactobacillus_gasseri_MV_22__.RAST.CDS.2245 or Lactobacillus_gasseri_MV_22__.RAST.CDS.2248) and (Lactobacillus_gasseri_MV_22__.RAST.CDS.196 or Lactobacillus_gasseri_MV_22__.RAST.CDS.2250 or Lactobacillus_gasseri_MV_22__.RAST.CDS.2180)
   KEGG R02024; MetaNetX MNXR104064

15. Cytidylate Kinase (dCMP), EC 2.7.4.13, 2.7.4.14, 2.7.4.25
   ATP + dCMP ⇌ ADP + dCDP  (cytoplasm)
   Genes: Lactobacillus_gasseri_MV_22__.RAST.CDS.985
   Rhea 25097; KEGG R01665; MetaNetX MNXR97053

16. Deoxyuridine Kinase (ATP:Deoxyuridine), EC 2.7.1.145, 2.7.1.21
   ATP + Deoxyuridine → ADP + dUMP + H+  (cytoplasm)
   Genes: Lactobacillus_gasseri_MV_22__.RAST.CDS.596
   Rhea 28209; KEGG R02099; MetaNetX MNXR97817

17. Thymidylate Synthase, EC 2.1.1.45
   dUMP + 5,10-Methylenetetrahydrofolate → 7,8-Dihydrofolate + dTMP  (cytoplasm)
   Genes: Lactobacillus_gasseri_MV_22__.RAST.CDS.1048
   KEGG R02101; MetaNetX MNXR104889

18. DTMP Kinase, EC 2.7.4.12, 2.7.4.13, 2.7.4.9
   ATP + dTMP → ADP + dTDP  (cytoplasm)
   Genes: Lactobacillus_gasseri_MV_22__.RAST.CDS.1413
   Rhea 13520; KEGG R02094; MetaNetX MNXR97804

19. Nucleoside-Diphosphate Kinase (ATP:dTDP), EC 2.7.4.6
   ATP + dTDP ⇌ ADP + dTTP  (cytoplasm)
   Rhea 27685; KEGG R02093; MetaNetX MNXR101937

20. Inosine hydrolase, EC 3.2.2.8
   H2O + Inosine → Hypoxanthine + D-ribose  (cytoplasm)
   Genes: Lactobacillus_gasseri_MV_22__.RAST.CDS.1208 or Lactobacillus_gasseri_MV_22__.RAST.CDS.1008
   MetaNetX MNXR69281

21. Nucleoside-Diphosphate Kinase (ATP:GDP), EC 2.7.4.6
   ATP + GDP ⇌ ADP + GTP  (cytoplasm)
   Rhea 27689; KEGG R00330; MetaNetX MNXR96119

22. Nucleoside-Diphosphate Kinase (ATP:UDP), EC 2.7.4.6
   ATP + UDP ⇌ ADP + UTP  (cytoplasm)
   Rhea 25101; KEGG R00156; MetaNetX MNXR101935

23. CTP Synthase (NH3), EC 6.3.4.2
   ATP + Ammonium + UTP → ADP + CTP + 2 H+ + phosphate  (cytoplasm)
   Genes: Lactobacillus_gasseri_MV_22__.RAST.CDS.1574
   Rhea 16600; KEGG R00571; MetaNetX MNXR96944

24. UTPcytidine 5-phosphotransferase, EC 2.7.1.48
   Cytidine + UTP → CMP + H+ + UDP  (cytoplasm)
   Genes: Lactobacillus_gasseri_MV_22__.RAST.CDS.1230
   MetaNetX MNXR73672

25. ribonucleoside-triphosphate reductase (UTP), EC 1.17.4.2
   Reduced thioredoxin + UTP → dUTP + H2O + Oxidized thioredoxin  (cytoplasm)
   Genes: Lactobacillus_gasseri_MV_22__.RAST.CDS.1675
   KEGG R02023; MetaNetX MNXR104079

26. 5-Nucleotidase (AMP), EC 3.1.3.5
   AMP + H2O → Adenosine + phosphate  (cytoplasm)
   Genes: Lactobacillus_gasseri_MV_22__.RAST.CDS.792
   Rhea 29378; KEGG R00183; MetaNetX MNXR102037

27. Ribonucleoside-Diphosphate Reductase (ADP), EC 1.17.4.1
   ADP + Reduced thioredoxin → dADP + H2O + Oxidized thioredoxin  (cytoplasm)
   Genes: (Lactobacillus_gasseri_MV_22__.RAST.CDS.196 or Lactobacillus_gasseri_MV_22__.RAST.CDS.2180 or Lactobacillus_gasseri_MV_22__.RAST.CDS.2250) and (Lactobacillus_gasseri_MV_22__.RAST.CDS.2246 or Lactobacillus_gasseri_MV_22__.RAST.CDS.2177 or Lactobacillus_gasseri_MV_22__.RAST.CDS.2247 or Lactobacillus_gasseri_MV_22__.RAST.CDS.2249 or Lactobacillus_gasseri_MV_22__.RAST.CDS.2178 or Lactobacillus_gasseri_MV_22__.RAST.CDS.2176 or Lactobacillus_gasseri_MV_22__.RAST.CDS.2179 or Lactobacillus_gasseri_MV_22__.RAST.CDS.2245 or Lactobacillus_gasseri_MV_22__.RAST.CDS.2248) and (Lactobacillus_gasseri_MV_22__.RAST.CDS.2181 or Lactobacillus_gasseri_MV_22__.RAST.CDS.2252 or Lactobacillus_gasseri_MV_22__.RAST.CDS.195 or Lactobacillus_gasseri_MV_22__.RAST.CDS.2251)
   KEGG R02017; MetaNetX MNXR104060

28. guanylate kinase (GMPdATP), EC 2.7.4.8
   dATP + GMP ⇌ dADP + GDP  (cytoplasm)
   Genes: Lactobacillus_gasseri_MV_22__.RAST.CDS.201 or Lactobacillus_gasseri_MV_22__.RAST.CDS.1124
   MetaNetX MNXR69139

29. ATP:AMP Phosphotransferase Ec:2.7.4.11
   ATP + dAMP(2-) ⇌ ADP + dADP  (cytoplasm)
   Genes: Lactobacillus_gasseri_MV_22__.RAST.CDS.1479
   MetaNetX MNXR68634

30. Ribonucleoside-Diphosphate Reductase (GDP), EC 1.17.4.1
   GDP + Reduced thioredoxin → dGDP + H2O + Oxidized thioredoxin  (cytoplasm)
   Genes: (Lactobacillus_gasseri_MV_22__.RAST.CDS.2177 or Lactobacillus_gasseri_MV_22__.RAST.CDS.2246 or Lactobacillus_gasseri_MV_22__.RAST.CDS.2247 or Lactobacillus_gasseri_MV_22__.RAST.CDS.2178 or Lactobacillus_gasseri_MV_22__.RAST.CDS.2249 or Lactobacillus_gasseri_MV_22__.RAST.CDS.2176 or Lactobacillus_gasseri_MV_22__.RAST.CDS.2245 or Lactobacillus_gasseri_MV_22__.RAST.CDS.2179 or Lactobacillus_gasseri_MV_22__.RAST.CDS.2248) and (Lactobacillus_gasseri_MV_22__.RAST.CDS.2252 or Lactobacillus_gasseri_MV_22__.RAST.CDS.2181 or Lactobacillus_gasseri_MV_22__.RAST.CDS.2251 or Lactobacillus_gasseri_MV_22__.RAST.CDS.195) and (Lactobacillus_gasseri_MV_22__.RAST.CDS.196 or Lactobacillus_gasseri_MV_22__.RAST.CDS.2250 or Lactobacillus_gasseri_MV_22__.RAST.CDS.2180)
   KEGG R02019; MetaNetX MNXR104062

31. Deoxyguanylate Kinase (dGMP:ATP), EC 2.7.4.12, 2.7.4.13, 2.7.4.8
   ATP + dGMP ⇌ ADP + dGDP  (cytoplasm)
   Genes: Lactobacillus_gasseri_MV_22__.RAST.CDS.201 or Lactobacillus_gasseri_MV_22__.RAST.CDS.1124
   Rhea 12700; KEGG R02090; MetaNetX MNXR97320

32. Ribonucleoside-Diphosphate Reductase (UDP), EC 1.17.4.1
   Reduced thioredoxin + UDP → dUDP + H2O + Oxidized thioredoxin  (cytoplasm)
   Genes: (Lactobacillus_gasseri_MV_22__.RAST.CDS.2181 or Lactobacillus_gasseri_MV_22__.RAST.CDS.2252 or Lactobacillus_gasseri_MV_22__.RAST.CDS.195 or Lactobacillus_gasseri_MV_22__.RAST.CDS.2251) and (Lactobacillus_gasseri_MV_22__.RAST.CDS.2177 or Lactobacillus_gasseri_MV_22__.RAST.CDS.2246 or Lactobacillus_gasseri_MV_22__.RAST.CDS.2178 or Lactobacillus_gasseri_MV_22__.RAST.CDS.2249 or Lactobacillus_gasseri_MV_22__.RAST.CDS.2247 or Lactobacillus_gasseri_MV_22__.RAST.CDS.2179 or Lactobacillus_gasseri_MV_22__.RAST.CDS.2245 or Lactobacillus_gasseri_MV_22__.RAST.CDS.2176 or Lactobacillus_gasseri_MV_22__.RAST.CDS.2248) and (Lactobacillus_gasseri_MV_22__.RAST.CDS.196 or Lactobacillus_gasseri_MV_22__.RAST.CDS.2250 or Lactobacillus_gasseri_MV_22__.RAST.CDS.2180)
   KEGG R02018; MetaNetX MNXR104066

33. ribonucleoside-triphosphate reductase (ATP), EC 1.17.4.2
   ATP + Reduced thioredoxin → dATP + H2O + Oxidized thioredoxin  (cytoplasm)
   Genes: Lactobacillus_gasseri_MV_22__.RAST.CDS.1675
   KEGG R02014; MetaNetX MNXR104070

34. ribonucleoside-triphosphate reductase (GTP), EC 1.17.4.2
   GTP + Reduced thioredoxin → dGTP + H2O + Oxidized thioredoxin  (cytoplasm)
   Genes: Lactobacillus_gasseri_MV_22__.RAST.CDS.1675
   KEGG R02020; MetaNetX MNXR104073

35. Nucleoside triphosphate tripolyhydrolase, EC 3.1.5.1
   dGTP + H2O → Deoxyguanosine + triphosphate(5-)  (cytoplasm)
   Genes: Lactobacillus_gasseri_MV_22__.RAST.CDS.1577
   MetaNetX MNXR69563

36. ATP:Deoxyguanosine 5-Phosphotransferase, EC 2.7.1.113
   ATP + Deoxyguanosine → ADP + dGMP + H+  (cytoplasm)
   Genes: (Lactobacillus_gasseri_MV_22__.RAST.CDS.2097 or Lactobacillus_gasseri_MV_22__.RAST.CDS.2098) and (Lactobacillus_gasseri_MV_22__.RAST.CDS.2097 or Lactobacillus_gasseri_MV_22__.RAST.CDS.2098)
   MetaNetX MNXR1527

37. 5-Nucleotidase (dGMP), EC 3.1.3.5, 3.1.3.89
   dGMP + H2O → Deoxyguanosine + phosphate  (cytoplasm)
   Genes: Lactobacillus_gasseri_MV_22__.RAST.CDS.792
   Rhea 29382; KEGG R01968; MetaNetX MNXR102038

38. adenylate kinase (Inorganic triphosphate), EC 2.7.4.3
   AMP + triphosphate(5-) ⇌ ADP + Diphosphate  (cytoplasm)
   Genes: Lactobacillus_gasseri_MV_22__.RAST.CDS.1479
   MetaNetX MNXR480

39. Thymidine Kinase (ATP:Thymidine), EC 2.7.1.145, 2.7.1.21
   ATP + Thymidine → ADP + dTMP + H+  (cytoplasm)
   Genes: Lactobacillus_gasseri_MV_22__.RAST.CDS.596
   KEGG R01567; MetaNetX MNXR104885

40. UMP Kinase, EC 2.7.4.14, 2.7.4.22, 2.7.4.4
   ATP + UMP ⇌ ADP + UDP  (cytoplasm)
   KEGG R00158; MetaNetX MNXR105118

41. Adenylosuccinate Synthase, EC 6.3.4.4
   L-aspartate + GTP + IMP → N6-(1,2-Dicarboxyethyl)-AMP + GDP + 2 H+ + phosphate  (cytoplasm)
   Genes: Lactobacillus_gasseri_MV_22__.RAST.CDS.1393
   Rhea 15756; KEGG R01135; MetaNetX MNXR95495

42. Deoxyadenosine Deaminase, EC 3.5.4.4
   2-deoxyadenosine + H2O + H+ → Deoxyinosine + Ammonium  (cytoplasm)
   Genes: Lactobacillus_gasseri_MV_22__.RAST.CDS.430 or Lactobacillus_gasseri_MV_22__.RAST.CDS.429
   Rhea 28193; KEGG R02556; MetaNetX MNXR97076

43. Deoxyadenosine Kinase, EC 2.7.1.145, 2.7.1.74, 2.7.1.76
   ATP + 2-deoxyadenosine → ADP + dAMP(2-) + H+  (cytoplasm)
   Genes: (Lactobacillus_gasseri_MV_22__.RAST.CDS.2097 or Lactobacillus_gasseri_MV_22__.RAST.CDS.2098) and (Lactobacillus_gasseri_MV_22__.RAST.CDS.2097 or Lactobacillus_gasseri_MV_22__.RAST.CDS.2098)
   Rhea 23455; KEGG R02089; MetaNetX MNXR97079

44. 5-Nucleotidase (dAMP), EC 3.1.3.5, 3.1.3.89
   dAMP(2-) + H2O → 2-deoxyadenosine + phosphate  (cytoplasm)
   Genes: Lactobacillus_gasseri_MV_22__.RAST.CDS.792
   Rhea 29374; KEGG R02088; MetaNetX MNXR102036

45. Guanylate Kinase (GMP:ATP), EC 2.7.4.8
   ATP + GMP ⇌ ADP + GDP  (cytoplasm)
   Genes: Lactobacillus_gasseri_MV_22__.RAST.CDS.201 or Lactobacillus_gasseri_MV_22__.RAST.CDS.1124
   Rhea 20783; KEGG R00332; MetaNetX MNXR100144

46. GMP Reductase, EC 1.7.1.7
   GMP + 2 H+ + NADPH → IMP + NADP+ + Ammonium  (cytoplasm)
   Genes: Lactobacillus_gasseri_MV_22__.RAST.CDS.1394 or Lactobacillus_gasseri_MV_22__.RAST.CDS.1395
   Rhea 17188; KEGG R01134; MetaNetX MNXR100382

47. IMP Dehydrogenase, EC 1.1.1.205
   H2O + IMP + NAD+ → H+ + NADH + Xanthosine 5-phosphate  (cytoplasm)
   Genes: Lactobacillus_gasseri_MV_22__.RAST.CDS.1984
   Rhea 11711; KEGG R01130; MetaNetX MNXR100830

48. GMP Synthase, EC 6.3.5.2
   ATP + L-glutamine + H2O + Xanthosine 5-phosphate → AMP + L-glutamate + GMP + 2 H+ + Diphosphate  (cytoplasm)
   Rhea 11683; KEGG R01231; MetaNetX MNXR100384

49. 5-Nucleotidase (GMP), EC 3.1.3.5
   GMP + H2O → Guanosine + phosphate  (cytoplasm)
   Genes: Lactobacillus_gasseri_MV_22__.RAST.CDS.792
   Rhea 27717; KEGG R01227; MetaNetX MNXR100381

50. Guanosine ribohydrolase, EC 3.2.2.1
   Guanosine + H2O → Guanine + D-ribose  (cytoplasm)
   Genes: Lactobacillus_gasseri_MV_22__.RAST.CDS.1208 or Lactobacillus_gasseri_MV_22__.RAST.CDS.1008
   MetaNetX MNXR69180

51. 5-Nucleotidase (XMP), EC 3.1.3.5
   H2O + Xanthosine 5-phosphate → phosphate + xanthosine  (cytoplasm)
   Genes: Lactobacillus_gasseri_MV_22__.RAST.CDS.792
   Rhea 28533; KEGG R02719; MetaNetX MNXR102029

52. Xanthosine hydrolase, EC 3.2.2.8
   H2O + xanthosine → D-ribose + Xanthine  (cytoplasm)
   Genes: Lactobacillus_gasseri_MV_22__.RAST.CDS.1208 or Lactobacillus_gasseri_MV_22__.RAST.CDS.1008
   MetaNetX MNXR70077

Genes: Lactobacillus_gasseri_MV_22__.RAST.CDS.999, Lactobacillus_gasseri_MV_22__.RAST.CDS.1479, Lactobacillus_gasseri_MV_22__.RAST.CDS.657, Lactobacillus_gasseri_MV_22__.RAST.CDS.927, Lactobacillus_gasseri_MV_22__.RAST.CDS.1393, Lactobacillus_gasseri_MV_22__.RAST.CDS.1574, Lactobacillus_gasseri_MV_22__.RAST.CDS.1230, Lactobacillus_gasseri_MV_22__.RAST.CDS.985, Lactobacillus_gasseri_MV_22__.RAST.CDS.430, Lactobacillus_gasseri_MV_22__.RAST.CDS.429, Lactobacillus_gasseri_MV_22__.RAST.CDS.2097, Lactobacillus_gasseri_MV_22__.RAST.CDS.2098, Lactobacillus_gasseri_MV_22__.RAST.CDS.201, Lactobacillus_gasseri_MV_22__.RAST.CDS.1124, Lactobacillus_gasseri_MV_22__.RAST.CDS.1413, Lactobacillus_gasseri_MV_22__.RAST.CDS.596, Lactobacillus_gasseri_MV_22__.RAST.CDS.1394, Lactobacillus_gasseri_MV_22__.RAST.CDS.1395, Lactobacillus_gasseri_MV_22__.RAST.CDS.1208, Lactobacillus_gasseri_MV_22__.RAST.CDS.1008, Lactobacillus_gasseri_MV_22__.RAST.CDS.1984, Lactobacillus_gasseri_MV_22__.RAST.CDS.792, Lactobacillus_gasseri_MV_22__.RAST.CDS.1577, Lactobacillus_gasseri_MV_22__.RAST.CDS.196, Lactobacillus_gasseri_MV_22__.RAST.CDS.2180, Lactobacillus_gasseri_MV_22__.RAST.CDS.2250, Lactobacillus_gasseri_MV_22__.RAST.CDS.2246, Lactobacillus_gasseri_MV_22__.RAST.CDS.2177, Lactobacillus_gasseri_MV_22__.RAST.CDS.2247, Lactobacillus_gasseri_MV_22__.RAST.CDS.2249, Lactobacillus_gasseri_MV_22__.RAST.CDS.2178, Lactobacillus_gasseri_MV_22__.RAST.CDS.2176, Lactobacillus_gasseri_MV_22__.RAST.CDS.2179, Lactobacillus_gasseri_MV_22__.RAST.CDS.2245, Lactobacillus_gasseri_MV_22__.RAST.CDS.2248, Lactobacillus_gasseri_MV_22__.RAST.CDS.2181, Lactobacillus_gasseri_MV_22__.RAST.CDS.2252, Lactobacillus_gasseri_MV_22__.RAST.CDS.195, Lactobacillus_gasseri_MV_22__.RAST.CDS.2251, Lactobacillus_gasseri_MV_22__.RAST.CDS.1675, Lactobacillus_gasseri_MV_22__.RAST.CDS.1048